Organism: Flavobacterium hydrocarbonoxydans. Proteins placed by automatic annotation (unreviewed entries).

Sub-pathway: lipid IV(A) from (3R)-3-hydroxytetradecanoyl-[acyl-carrier-protein] and UDP-N-acetyl-alpha-D-glucosamine
Step 2 of 6: UDP-3-O-acyl-N-acetylglucosamine deacetylase (EC 3.5.1.108); 3-hydroxyacyl-[acyl-carrier-protein] dehydratase (EC 4.2.1.59). Genes: fabZ (GON26_06310, A0A6I4NI34)
  a UDP-3-O-[(3R)-3-hydroxyacyl]-N-acetyl-alpha-D-glucosamine + H2O = a UDP-3-O-[(3R)-3-hydroxyacyl]-alpha-D-glucosamine + acetate [RHEA:67816]
  a (3R)-hydroxyacyl-[ACP] = a (2E)-enoyl-[ACP] + H2O [RHEA:13097]
Step 6 of 6: tetraacyldisaccharide 4'-kinase (EC 2.7.1.130). Genes: lpxK (GON26_09445, A0A6I4NU04)
  a lipid A disaccharide + ATP = a lipid IVA + ADP + H(+) [RHEA:67840]

Pathway: lipid IV(A) biosynthesis (glycolipid biosynthesis) in Flavobacterium hydrocarbonoxydans.
